Cysteine and methionine metabolism - Methanoregula boonei
KEGG pathway mbn00270
Organism: Methanoregula boonei (Prokaryotes > Archaea > Methanobacteriota > Methanoregula)
The steps and any description are KEGG's general ones. This genome's genes are matched to them by orthology.
Class: Metabolism > Amino acid metabolism

Cysteine biosynthesis, serine => cysteine (module M00021, complete in this genome)
Step 1: L-Serine <=> O-Acetyl-L-serine. L-Serine + Acetyl-CoA <=> O-Acetyl-L-serine + CoA (R00586, EC 2.3.1.30). Catalysed by serine O-acetyltransferase: Mboo_1982.
Step 2: O-Acetyl-L-serine + Hydrogen sulfide => L-Cysteine. O-Acetyl-L-serine + Hydrogen sulfide <=> L-Cysteine + Acetate (R00897, EC 2.5.1.47). Catalysed by cysteine synthase: Mboo_1983, Mboo_0420.

Cysteine biosynthesis, homocysteine + serine => cysteine (module M00338, complete in this genome)
Step 1: L-Serine + L-Homocysteine => L-Cystathionine. L-Serine + L-Homocysteine <=> L-Cystathionine + H2O (R01290, EC 4.2.1.22). Catalysed by cystathionine beta-synthase: Mboo_1990.
Step 2: L-Cystathionine <=> L-Cysteine. L-Cystathionine + H2O <=> L-Cysteine + Ammonia + 2-Oxobutanoate (R01001, EC 4.4.1.1). Catalysed by cystathionine gamma-lyase: Mboo_1991.

Methionine biosynthesis, aspartate => homoserine => methionine (module M00017, partly present)
Step 1: L-Aspartate => 4-Phospho-L-aspartate. ATP + L-Aspartate <=> ADP + 4-Phospho-L-aspartate (R00480, EC 2.7.2.4). Catalysed by aspartate kinase: Mboo_0087.
Step 2: 4-Phospho-L-aspartate => L-Aspartate 4-semialdehyde. L-Aspartate 4-semialdehyde + Orthophosphate + NADP+ <=> 4-Phospho-L-aspartate + NADPH + H+ (R02291, EC 1.2.1.11). Catalysed by aspartate-semialdehyde dehydrogenase: Mboo_1399.
Step 3: L-Aspartate 4-semialdehyde <=> L-Homoserine. L-Homoserine + NAD+ <=> L-Aspartate 4-semialdehyde + NADH + H+ (R01773, EC 1.1.1.3). Catalysed by homoserine dehydrogenase: Mboo_1354. Alternatively: L-Homoserine + NADP+ <=> L-Aspartate 4-semialdehyde + NADPH + H+ (R01775, EC 1.1.1.3). Catalysed by homoserine dehydrogenase: Mboo_1354.
Step 4: L-Homoserine <=> O-Succinyl-L-homoserine. Succinyl-CoA + L-Homoserine <=> CoA + O-Succinyl-L-homoserine (R01777, EC 2.3.1.46). Catalysed by homoserine O-acetyltransferase/O-succinyltransferase: Mboo_2043.
Step 5: O-Succinyl-L-homoserine => L-Cystathionine. Reaction R03260. No gene is listed for this step.
Step 6: From the product of step 3: L-Homoserine => O-Phospho-L-homoserine. Reaction R01771. No gene is listed for this step.
Step 7: O-Phospho-L-homoserine => L-Cystathionine. Reaction R13363. No gene is listed for this step.
Step 8: L-Cystathionine => L-Homocysteine. Reaction R01286. No gene is listed for this step.
Step 9: L-Homocysteine => L-Methionine. 5-Methyltetrahydropteroyltri-L-glutamate + L-Homocysteine <=> Tetrahydropteroyltri-L-glutamate + L-Methionine (R04405, EC 2.1.1.14). Catalysed by 5-methyltetrahydropteroyltriglutamate--homocysteine methyltransferase: Mboo_0104.

Methionine degradation (module M00035, partly present)
Step 1: L-Methionine => S-Adenosyl-L-methionine. Orthophosphate + Diphosphate + S-Adenosyl-L-methionine <=> ATP + L-Methionine + H2O (R00177, EC 2.5.1.6). Catalysed by S-adenosylmethionine synthetase: Mboo_1064.
Step 2: S-Adenosyl-L-methionine => S-Adenosyl-L-homocysteine. Reaction R04858. No gene is listed for this step.
Step 3: S-Adenosyl-L-homocysteine => L-Homocysteine. S-Adenosyl-L-homocysteine + H2O <=> Adenosine + L-Homocysteine (R00192, EC 3.13.2.1). Catalysed by adenosylhomocysteinase: Mboo_0660.
Step 4: L-Serine + L-Homocysteine => L-Cystathionine. Reaction R01290 (Mboo_1990), as in step 1 of module M00338.

Further reactions
  S-Methyl-5-thio-D-ribose 1-phosphate <=> S-Methyl-5-thio-D-ribulose 1-phosphate (R04420, EC 5.3.1.23). Catalysed by methylthioribose-1-phosphate isomerase: Mboo_1840.
  Methanethiol => L-Methionine. O-Acetyl-L-homoserine + Methanethiol <=> L-Methionine + Acetate (R00651, EC 2.5.1.49). Catalysed by O-acetylhomoserine (thiol)-lyase: Mboo_1994, Mboo_2044.
  5'-Methylthioadenosine => 5'-S-Methyl-5'-thioinosine. 5'-Methylthioadenosine + H2O <=> 5'-S-Methyl-5'-thioinosine + Ammonia (R09660, EC 3.5.4.31). Catalysed by 5-methylthioadenosine/S-adenosylhomocysteine deaminase: Mboo_0768.
  5'-S-Methyl-5'-thioinosine => S-Methyl-5-thio-D-ribose 1-phosphate. 5'-S-Methyl-5'-thioinosine + Orthophosphate <=> Hypoxanthine + S-Methyl-5-thio-D-ribose 1-phosphate (R09668, EC 2.4.2.44). Catalysed by 5'-methylthioinosine phosphorylase: Mboo_0767.
  L-Aspartate 4-semialdehyde => L-Homocysteine. Hydrogen sulfide + L-Aspartate 4-semialdehyde + 2 Reduced ferredoxin + 2 H+ <=> L-Homocysteine + H2O + 2 Oxidized ferredoxin (R12505, EC 2.8.1.16). Catalysed by L-aspartate semialdehyde sulfurtransferase: Mboo_1272; L-aspartate semialdehyde sulfurtransferase ferredoxin: Mboo_1273.
  S-Inosyl-L-homocysteine => S-Adenosyl-L-homocysteine. S-Adenosyl-L-homocysteine + H2O <=> S-Inosyl-L-homocysteine + Ammonia (R00193, EC 3.5.4.28). Catalysed by 5-methylthioadenosine/S-adenosylhomocysteine deaminase: Mboo_0768.
  L-Homoserine => O-Acetyl-L-homoserine. Acetyl-CoA + L-Homoserine <=> CoA + O-Acetyl-L-homoserine (R01776, EC 2.3.1.31). Catalysed by homoserine O-acetyltransferase/O-succinyltransferase: Mboo_2043.
  O-Acetyl-L-homoserine => L-Homocysteine. O-Acetyl-L-homoserine + Hydrogen sulfide <=> L-Homocysteine + Acetate (R01287, EC 2.5.1.49). Catalysed by O-acetylhomoserine (thiol)-lyase: Mboo_1994, Mboo_2044.
  O-Acetyl-L-homoserine => L-Homocysteine. O-Acetyl-L-homoserine + Thiosulfate + Thioredoxin + H+ <=> L-Homocysteine + Sulfite + Thioredoxin disulfide + Acetate (R02026). Catalysed by O-acetylhomoserine (thiol)-lyase: Mboo_1994, Mboo_2044.
  2-Oxobutanoate <=> (S)-2-Aminobutanoate. (S)-2-Aminobutanoate + 2-Oxoglutarate <=> 2-Oxobutanoate + L-Glutamate (R10991, EC 2.6.1.42). Catalysed by branched-chain amino acid aminotransferase: Mboo_1421.
  L-Cysteine <=> Pyruvate. L-Cysteine + H2O <=> Hydrogen sulfide + Pyruvate + Ammonia (R00782, EC 4.4.1.1). Catalysed by cystathionine gamma-lyase: Mboo_1991.
  3-Sulfino-L-alanine => 3-Sulfinylpyruvate. 3-Sulfino-L-alanine + 2-Oxoglutarate <=> 3-Sulfinylpyruvate + L-Glutamate (R02619, EC 2.6.1.1). Catalysed by aspartate aminotransferase: Mboo_1200, Mboo_0056.
  L-Cysteine <=> Mercaptopyruvate. L-Cysteine + 2-Oxoglutarate <=> Mercaptopyruvate + Glutamate (R00896, EC 2.6.1.1). Catalysed by aspartate aminotransferase: Mboo_1200, Mboo_0056.
  L-Cysteate <=> 3-Sulfopyruvate. L-Cysteate + 2-Oxoglutarate <=> 3-Sulfopyruvate + L-Glutamate (R02433, EC 2.6.1.1). Catalysed by aspartate aminotransferase: Mboo_1200, Mboo_0056.
  L-Cystine => Thiocysteine. L-Cystine + H2O <=> Pyruvate + Ammonia + Thiocysteine (R02408, EC 4.4.1.1). Catalysed by cystathionine gamma-lyase: Mboo_1991.
  3-Phosphonooxypyruvate <=> 3-Phospho-D-glycerate. 3-Phospho-D-glycerate + NAD+ <=> 3-Phosphonooxypyruvate + NADH + H+ (R01513, EC 1.1.1.95). Catalysed by D-3-phosphoglycerate dehydrogenase / 2-oxoglutarate reductase: Mboo_2164.
  O-Phospho-L-serine => L-Cysteine. O-Phospho-L-serine + Hydrogen sulfide <=> L-Cysteine + Orthophosphate (R07274, EC 2.5.1.47). Catalysed by cysteine synthase: Mboo_1983, Mboo_0420.
  (2R)-3-Sulfolactate <=> 3-Sulfopyruvate. (2R)-3-Sulfolactate + NAD+ <=> 3-Sulfopyruvate + NADH + H+ (R07136, EC 1.1.1.37). Catalysed by malate dehydrogenase: Mboo_0492, Mboo_1109.

Modules complete in this genome
  Cysteine biosynthesis, serine => cysteine (M00021)
  Cysteine biosynthesis, homocysteine + serine => cysteine (M00338)
